A KEGG organism pathway
Organism: Allobranchiibius sp. GilTou73 (Prokaryotes > Bacteria > Actinomycetota > Allobranchiibius)
Projected from a reference pathway through KEGG orthologs, so not all of it need apply to this organism.

Reactions:
L-Tyrosine <=> 3-(4-Hydroxyphenyl)pyruvate. L-Tyrosine + 2-Oxoglutarate <=> 3-(4-Hydroxyphenyl)pyruvate + L-Glutamate (R00734, EC 2.6.1.9). Catalysed by histidinol-phosphate aminotransferase: hisC (LVQ62_02470), LVQ62_14005.
Prephenate => 3-(4-Hydroxyphenyl)pyruvate. Prephenate + NAD+ <=> 3-(4-Hydroxyphenyl)pyruvate + CO2 + NADH + H+ (R01728, EC 1.3.1.12). Catalysed by prephenate dehydrogenase: LVQ62_13080.

Name of this pathway: Novobiocin biosynthesis - Allobranchiibius sp. GilTou73
KEGG pathway alx00401
Class: Metabolism > Biosynthesis of other secondary metabolites
